MapMan bin: Protein homeostasis > protein quality control > ER Quality Control (ERQC) machinery > BiP chaperone system > ERdj3B-BiP-SDF2 chaperone complex > chaperone component BiP
Species: Marchantia polymorpha
Database: MapMan bin assignment (PLAZA 5.0)
Identifier: 19.1.1.2.1.1
Parent bin: Protein homeostasis > protein quality control > ER Quality Control (ERQC) machinery > BiP chaperone system > ERdj3B-BiP-SDF2 chaperone complex

Genes assigned to this bin (2):
- Mapoly0013s0141
- Mapoly0016s0078
